Pyruvate metabolism in Nitrosospira lacus APG3
Subsystem of EMBL GEMs Nitrosospira lacus APG3, a genome-scale metabolic model of Nitrosospira lacus APG3. It holds 6 reactions and 7 genes.
The model file names no subsystems; reactions are grouped by the subsystem or pathway that their identifiers have in BiGG, VMH, KEGG or MetaCyc, so a group may be only a fragment of its pathway.

- Acetate + ATP <-> Acetyl phosphate + ADP in the cytosol. Acetate kinase (EC 2.7.2.15), encoded by WP_004177318.1 or WP_004179346.1.
- Acetate + ATP + CoA -> Acetyl-CoA + AMP + Diphosphate in the cytosol. Acetyl-CoA synthetase (EC 6.2.1.1), encoded by WP_004174402.1 or WP_004179315.1.
- D-Lactate + NAD+ <-> H+ + NADH + Pyruvate in the cytosol. D-lactate dehydrogenase (EC 1.1.1.28), encoded by WP_004177769.1.
- H+ + H2O + 1.5 O2 + Phosphate + Pyruvate -> Acetyl phosphate + CO2 + 2 Hydrogen peroxide in the cytosol. Pyruvate Oxidase (2), no gene assigned.
- Acetaldehyde + H+ + NADH -> Ethanol + NAD+ in the cytosol. Alcohol dehydrogenase  reverse rxn  acetaldehyde   ethanol (EC 1.1.1.71), encoded by WP_004180025.1.
- Ethanol + NAD+ <-> Acetaldehyde + H+ + NADH in the cytosol. Alcohol dehydrogenase (ethanol) (EC 1.1.1.71), encoded by WP_004180025.1 or WP_040851127.1.